A6KDS9
Organism: Rattus norvegicus (translated from human by orthology)
Evidence: text mining, prediction, high-throughput screens or automatic expansion of pathway diagrams; not curated as such by hand
Identifier: A6KDS9

Text-mined or predicted regulation:
1. Mark3 acts on A6KDS9 [REACH, Sparser; PMID 11741534]
2. Transcription factors without a cited paper, each regulates transcription of A6KDS9: A0A8I5ZMQ8 [PAZAR, ReMap, DoRothEA confidence B]; A0A8I5ZW83 [JASPAR, ReMap, DoRothEA confidence C]; A0A8I5ZY95, Atf2, Fos, Nfkb1, Nfkb2, Rbpj, Rela, Runx3, Terf2 [ReMap, DoRothEA confidence D]; A6IHU9, Egr1, Foxp1, Gata2, Gata3, Runx1, Tfap2c [PAZAR, DoRothEA confidence D]; Batf, Pax5 [ENCODE-proximal, ReMap, DoRothEA confidence D]; Foxa1, Hnf4a [ARACNe-GTEx, PAZAR, DoRothEA confidence D]